CMP-3-deoxy-D-manno-octulosonate biosynthesis in Methylobacterium aquaticum

Class: Nucleotide-sugar biosynthesis. Proteins placed by automatic annotation (unreviewed entries).

Sub-pathway: CMP-3-deoxy-D-manno-octulosonate from 3-deoxy-D-manno-octulosonate and CTP
Step 1 of 1: 3-deoxy-manno-octulosonate cytidylyltransferase (EC 2.7.7.38). Genes: kdsB (Maq22A_c18995, A0A0C6F2P2), kdsB (VP06_14255, A0A0J6SH14)
  3-deoxy-alpha-D-manno-oct-2-ulosonate + CTP = CMP-3-deoxy-beta-D-manno-octulosonate + diphosphate [RHEA:23448]
